Sulfur metabolism in Anaerostipes hominis (ex Lee et al. 2021)
Subsystem of 2025494.3 (emmamglass/ProbioticsAndWomensHealth), a genome-scale metabolic model of Anaerostipes hominis (ex Lee et al. 2021). It holds 5 reactions and 6 genes.
The model file names no subsystems; reactions are grouped by the subsystem or pathway that their identifiers have in BiGG, VMH, KEGG or MetaCyc, so a group may be only a fragment of its pathway.
Identifiers like ccel:CCDG5_2072 are KEGG genes, often of other species, which seem to stand in for this genome's matching genes.

reaction | equation | compartment | EC | gene rule | PMID
rxn33222_c: 3'-Phospho-5'-Adenylyl Sulfate 3'-Phosphohydrolase | 3-phosphoadenylylsulfate + H2O → APS + Phosphate | cytosol | 3.1.3.7 | ccel:CCDG5_2072 or arf:AR1Y2_1789 | -
rxn01416_c: thiosulfate:cyanide sulfurtranserase | HCN + H2S2O3 ⇌ Thiocyanate + H+ + Sulfite | cytosol | 2.8.1.1 | acac:EYQ97_13770 | -
rxn07204_c: alkanesulfonate, reduced-FMN:oxygen oxidoreductase | Alkanesulfonate + O2 + FMNH2 ⇌ H2O + FMN + Sulfite + RCHO | cytosol | 1.14.14.5 | ssp:SSP0226 or pam:PANA_1376 | -
rxn32796_c: Sulfite Reductase (Ferredoxin) | 6 H+ + Sulfite + 6 Reducedferredoxin ⇌ 3 H2O + H2S + 6 Oxidizedferredoxin | cytosol | 1.8.7.1 | arf:AR1Y2_1566 | -
rxn00949_c: L-Homocysteine Hydrogen-Sulfide-Lyase (Deaminating; 2-Oxobutanoate-Forming) | H2O + Homocysteine → NH3 + H+ + 2-Oxobutyrate + H2S | cytosol | 4.4.1.2 | - | -